Carbohydrate-active enzymes of one genome, by CAZy family (locus or protein name [GenBank protein]).
Glycoside Hydrolases (GH) in 48 proteins; GlycosylTransferases (GT) in 67 proteins; Carbohydrate Esterases (CE) in 9 proteins; Carbohydrate-Binding Modules (CBM) in 5 proteins

GH1 (3): QIH81_20615 [WLA60971.1]; QIH81_03480 [WLA57820.1]; QIH81_28600 [WLA54491.1]
GH3 (2): QIH81_21170 (NagZ) [WLA61070.1]; QIH81_35850 [WLA55852.1]
GH5 (1): QIH81_13320 [WLA59607.1]
GH10 (1): QIH81_07360 [WLA58468.1]
GH12 (2): QIH81_04655 [WLA58030.1]; QIH81_06035 [WLA58236.1]
GH13 (5): QIH81_00440 [WLA57244.1]; QIH81_31610 [WLA55046.1]; QIH81_31615 (TreS) [WLA55047.1]; QIH81_00435 [WLA57243.1]; QIH81_31635 (TreY) [WLA55051.1]
GH15 (1): QIH81_31600 [WLA55044.1]
GH16 (1): QIH81_03475 [WLA57819.1]
GH17 (1): QIH81_20085 [WLA60878.1]
GH17+GT2 (1): QIH81_20095 [WLA60880.1]
GH23 (8): QIH81_06970 [WLA58393.1]; QIH81_22925 [WLA61229.1]; QIH81_09965 [WLA58968.1]; QIH81_38885 [WLA56395.1]; QIH81_23255 [WLA53487.1]; QIH81_30650 [WLA54870.1]; QIH81_24845 [WLA53786.1]; QIH81_21245 [WLA53117.1]
GH28 (1): QIH81_06145 [WLA58252.1]
GH39 (1): QIH81_08145 [WLA61109.1]
GH50 (1): QIH81_20610 (fragment) [WLA60970.1]
GH77 (1): QIH81_31605 (MalQ) [WLA55045.1]
GH79 (1): QIH81_31805 [WLA55085.1]
GH102 (1): QIH81_41990 [WLA56976.1]
GH103 (7): QIH81_04220 [WLA57957.1]; QIH81_16030 [WLA60111.1]; QIH81_08500 [WLA58687.1]; QIH81_18695 [WLA60621.1]; QIH81_21015 [WLA61043.1]; QIH81_34410 [WLA55580.1]; QIH81_30805 [WLA54898.1]
GH130 (1): QIH81_23275 [WLA53491.1]
GH176 (1): QIH81_10215 [WLA59017.1]
GH186 (1): QIH81_01855 [WLA57516.1]
GHnc (3): QIH81_08120 [WLA58615.1]; QIH81_32090 [WLA55141.1]; QIH81_36010 [WLA55883.1]
GT1 (1): QIH81_09865 [WLA58950.1]
GT2 (12): QIH81_06270 (NodC) [WLA58274.1]; QIH81_19185 [WLA60713.1]; QIH81_12000 [WLA59358.1]; QIH81_08505 [WLA61113.1]; QIH81_35635 [WLA55810.1]; QIH81_27450 [WLA54280.1]; QIH81_35630 [WLA55809.1]; QIH81_25465 [WLA53902.1]; QIH81_01860 (MdoH) [WLA57517.1]; QIH81_27595 [WLA54308.1]; QIH81_35405 [WLA55767.1]; QIH81_31295 [WLA54988.1]
GT4 (21): QIH81_18335 [WLA60551.1]; QIH81_08160 [WLA58622.1]; QIH81_18345 [WLA60553.1]; QIH81_10205 [WLA59015.1]; QIH81_08165 [WLA61110.1]; QIH81_08140 [WLA58619.1]; QIH81_08135 [WLA58618.1]; QIH81_08125 [WLA58616.1]; QIH81_13290 [WLA59602.1]; QIH81_29290 [WLA54617.1]; QIH81_29300 [WLA54619.1]; QIH81_29255 [WLA54610.1]; QIH81_29215 [WLA54602.1]; QIH81_27610 [WLA54311.1]; QIH81_27220 [WLA54236.1]; QIH81_31090 [WLA54951.1]; QIH81_38135 [WLA56280.1]; QIH81_22460 [WLA53343.1]; QIH81_27080 [WLA54208.1]; QIH81_23280 [WLA53492.1]; QIH81_30545 [WLA54850.1]
GT5 (2): QIH81_10340 (GlgA) [WLA59042.1]; QIH81_29640 (GlgA) [WLA54682.1]
GT9 (1): QIH81_27215 (WaaF) [WLA54235.1]
GT19 (1): QIH81_21785 (LpxB) [WLA53219.1]
GT20 (3): QIH81_20350 (fragment) [WLA60925.1]; QIH81_20665 (fragment) [WLA60978.1]; QIH81_40330 [WLA56666.1]
GT23 (1): QIH81_06300 [WLA58279.1]
GT26 (1): QIH81_35650 [WLA55813.1]
GT28 (1): QIH81_30375 (MurG) [WLA54819.1]
GT30 (1): QIH81_35350 [WLA55756.1]
GT32 (1): QIH81_41240 [WLA56838.1]
GT35 (1): QIH81_38005 [WLA56256.1]
GT39 (1): QIH81_08325 [WLA58654.1]
GT41 (4): QIH81_19240 [WLA60724.1]; QIH81_19235 [WLA60723.1]; QIH81_19230 [WLA60722.1]; QIH81_25375 [WLA53886.1]
GT51 (5): QIH81_18300 [WLA60544.1]; QIH81_11945 [WLA59349.1]; QIH81_19170 (PbpC) [WLA60710.1]; QIH81_00660 (MtgA) [WLA57285.1]; QIH81_00480 [WLA57252.1]
GT119 (1): QIH81_30380 (FtsW) [WLA54820.1]
GT121 (3): QIH81_14515 [WLA59828.1]; QIH81_18330 [WLA60550.1]; QIH81_27200 [WLA54232.1]
GTnc (5): QIH81_11735 [WLA59309.1]; QIH81_20375 [WLA60927.1]; QIH81_27585 (PseG) [WLA61259.1]; QIH81_08845 [WLA58752.1]; QIH81_27190 [WLA54230.1]
CE4 (7): QIH81_17545 [WLA60397.1]; QIH81_06265 (NodB) [WLA58273.1]; QIH81_23455 [WLA61235.1]; QIH81_41580 [WLA56903.1]; QIH81_23460 [WLA53526.1]; QIH81_38820 (fragment) [WLA56384.1]; QIH81_28525 (PuuE) [WLA54476.1]
CE8 (1): QIH81_06150 [WLA58253.1]
CE11 (1): QIH81_30340 (LpxC) [WLA54812.1]
CBM48+GH13 (3): QIH81_31620 (GlgB) [WLA55048.1]; QIH81_31625 (GlgX) [WLA55049.1]; QIH81_31630 (TreZ) [WLA55050.1]
CBM50 (1): QIH81_40525 [WLA56702.1]
CBM50+CBM50 (1): QIH81_21115 [WLA61059.1]

The entry described above is Bradyrhizobium diazoefficiens S14C-Bd.